Organism: Fervidobacterium gondwanense DSM 13020. Proteins placed by automatic annotation (unreviewed entries).

Other members. Genes: efp (SAMN02745226_00804, A0A1M7SDV8)

Pathway: polypeptide chain elongation (protein biosynthesis) in Fervidobacterium gondwanense DSM 13020.
